IMP biosynthesis via salvage pathway in Shewanella baltica OS155

Class: Purine metabolism. Proteins placed by automatic annotation (unreviewed entries).

Sub-pathway: IMP from hypoxanthine
Step 1 of 1: hypoxanthine phosphoribosyltransferase (EC 2.4.2.8). Genes: Sbal_0721 (A3D0I6)
  IMP + diphosphate = hypoxanthine + 5-phospho-alpha-D-ribose 1-diphosphate [RHEA:17973]
  GMP + diphosphate = guanine + 5-phospho-alpha-D-ribose 1-diphosphate [RHEA:25424]

Sub-pathway: IMP from inosine
Step 1 of 1: inosine kinase (EC 2.7.1.73). Genes: gsk (Sbal_2544, A3D5M4)
  guanosine + ATP = GMP + ADP + H(+) [RHEA:27710]
  inosine + ATP = IMP + ADP + H(+) [RHEA:21140]
